Plant polysaccharide degradation in Streptococcus lutetiensis ERR2230054
Subsystem of AGORA2 Streptococcus lutetiensis ERR2230054, a genome-scale metabolic model of Streptococcus lutetiensis ERR2230054, version 2.01. It holds 6 reactions and 5 genes.

1. arabinotriose arabinosidase (ARABASE3e), EC 3.2.1.55
   Arabinotriose + 2 H2O -> 3 L-arabinose  (extracellular space)
   Genes: ERR2230054.contigs.RAST.CDS.231

2. a-galactosidase (stachyose) (STYSGH), EC 3.2.1.22
   H2O + Stachyose <-> D-Galactose + Raffinose  (cytosol)
   Genes: ERR2230054.contigs.RAST.CDS.2626

3. Raffinose galactohydrolase (RAFGH), EC 3.2.1.22
   H2O + Raffinose -> D-Galactose + Sucrose  (cytosol)
   Genes: ERR2230054.contigs.RAST.CDS.2626

4. sucrose hydrolyzing enzyme (SUCR), EC 3.2.1.26
   H2O + Sucrose -> D-Fructose + D-glucose  (cytosol)

5. raffinose hydrolyzing enzyme (RAFH), EC 3.2.1.26
   H2O + Raffinose -> D-Fructose + Melibiose  (cytosol)
   Genes: ERR2230054.contigs.RAST.CDS.1794 or ERR2230054.contigs.RAST.CDS.2598 or ERR2230054.contigs.RAST.CDS.199

6. a-galactosidase (melibiose) (GALS3), EC 3.2.1.22
   H2O + Melibiose -> D-Galactose + D-glucose  (cytosol)
   Genes: ERR2230054.contigs.RAST.CDS.2626